A KEGG organism pathway
Organism: Paenibacillus woosongensis (Prokaryotes > Bacteria > Bacilli > Paenibacillus)
Projected from a reference pathway through KEGG orthologs, so not all of it need apply to this organism.

## Reaction sequence 1
(1) Sulfate <=> Adenylyl sulfate. ATP + Sulfate <=> Diphosphate + Adenylyl sulfate (R00529, EC 2.7.7.4). Catalysed by sulfate adenylyltransferase: sat (QNH46_21375).
(2) Adenylyl sulfate => 3'-Phosphoadenylyl sulfate. ATP + Adenylyl sulfate <=> ADP + 3'-Phosphoadenylyl sulfate (R00509, EC 2.7.1.25). Catalysed by adenylylsulfate kinase: cysC (QNH46_05905).
(3) 3'-Phosphoadenylyl sulfate => Sulfite. Thioredoxin + 3'-Phosphoadenylyl sulfate <=> Thioredoxin disulfide + Sulfite + Adenosine 3',5'-bisphosphate (R02021, EC 1.8.4.8). Catalysed by phosphoadenosine phosphosulfate reductase: QNH46_21380.
(4) Sulfite <=> Hydrogen sulfide. Hydrogen sulfide + 3 NADP+ + 3 H2O <=> Sulfite + 3 NADPH + 3 H+ (R00858, EC 1.8.1.2). Catalysed by sulfite reductase (NADPH) flavoprotein alpha-component: QNH46_12885; sulfite reductase (NADPH) hemoprotein beta-component: cysI (QNH46_12880).

## Reaction sequence 2
(1) L-Serine => O-Acetyl-L-serine. L-Serine + Acetyl-CoA <=> O-Acetyl-L-serine + CoA (R00586, EC 2.3.1.30). Catalysed by serine O-acetyltransferase: cysE (QNH46_21660).
(2) O-Acetyl-L-serine + Hydrogen sulfide => L-Cysteine. O-Acetyl-L-serine + Hydrogen sulfide <=> L-Cysteine + Acetate (R00897, EC 2.5.1.47). Catalysed by cysteine synthase: cysK (QNH46_00330), cysK (QNH46_18995).

## Further reactions
  Thiosulfate => Tetrathionate. 2 Thiosulfate + Decylubiquinone <=> Tetrathionate + Decylubiquinol (R07177, EC 1.8.5.2). Catalysed by thiosulfate dehydrogenase (quinone) large subunit: QNH46_04400, QNH46_12690, QNH46_15810.
  3'-Phosphoadenylyl sulfate => Adenylyl sulfate. 3'-Phosphoadenylyl sulfate + H2O <=> Adenylyl sulfate + Orthophosphate (R00508, EC 3.1.3.7). Catalysed by bifunctional oligoribonuclease and PAP phosphatase NrnA: QNH46_11055.
  O-Succinyl-L-homoserine + Hydrogen sulfide => Succinate + L-Homocysteine. O-Succinyl-L-homoserine + Hydrogen sulfide <=> L-Homocysteine + Succinate (R01288, EC 2.5.1.48). Catalysed by cystathionine gamma-synthase: QNH46_08095.
  Thiosulfate => Sulfite. Thiosulfate + Cyanide ion <=> Sulfite + Thiocyanate (R01931, EC 2.8.1.1). Catalysed by thiosulfate/3-mercaptopyruvate sulfurtransferase: QNH46_04460.
  L-Homoserine => O-Succinyl-L-homoserine. Succinyl-CoA + L-Homoserine <=> CoA + O-Succinyl-L-homoserine (R01777, EC 2.3.1.46). Catalysed by homoserine O-succinyltransferase/O-acetyltransferase: metA (QNH46_08090).
  Alkanesulfonate => Sulfite. Alkanesulfonate + Reduced FMN + Oxygen <=> Aldehyde + FMN + Sulfite + H2O (R07210, EC 1.14.14.5). Catalysed by FMN reductase: ssuE (QNH46_03220); alkanesulfonate monooxygenase: ssuD (QNH46_01825).
  Dimethyl sulfone => Methanesulfonic acid. Dimethyl sulfone + 2 Reduced FMN + 2 Oxygen <=> Methanesulfonic acid + Formaldehyde + 2 FMN + 2 H2O (R10203, EC 1.14.14.35). Catalysed by dimethylsulfone monooxygenase: sfnG (QNH46_03555).
  Methanesulfonic acid => Sulfite. Methanesulfonic acid + Reduced FMN + Oxygen <=> FMN + Sulfite + H2O + Formaldehyde (R10206, EC 1.14.14.34, 1.14.14.5). Catalysed by FMN reductase: ssuE; alkanesulfonate monooxygenase: ssuD.

## Other genes on the map
  QNH46_03155: sulfate ABC transporter substrate-binding protein [K23163]
  cysT (QNH46_03160): sulfate ABC transporter permease subunit CysT [K02046]
  cysW (QNH46_03165): sulfate ABC transporter permease subunit CysW [K02047]
  QNH46_07250: ABC transporter ATP-binding protein [K02045; EC 7.3.2.3]
  QNH46_01820: sulfonate ABC transporter substrate-binding protein [K15553]
  QNH46_12630: ABC transporter substrate-binding protein [K15553]
  ssuC (QNH46_01830): aliphatic sulfonate ABC transporter permease SsuC [K15554]
  QNH46_01835: ATP-binding cassette domain-containing protein [K15555; EC 7.6.2.14]

The pathway described above: Sulfur metabolism - Paenibacillus woosongensis
KEGG pathway pwn00920
Class: Metabolism > Energy metabolism

Sulfur is an essential element for life and the metabolism of organic sulfur compounds plays an important role in the global sulfur cycle. Sulfur occurs in various oxidation states ranging from +6 in sulfate to -2 in sulfide (H2S). Sulfate reduction can occur in both an energy consuming assimilatory pathway and an energy producing dissimilatory pathway. The assimilatory pathway, which is found in a wide range of organisms, produces reduced sulfur compounds for the biosynthesis of S-containing amino acids and does not lead to direct excretion of sulfide. In the dissimilatory pathway, which is restricted to obligatory anaerobic bacterial and archaeal lineages, sulfate (or sulfur) is the terminal electron acceptor of the respiratory chain producing large quantities of inorganic sulfide. Both pathways start from the activation of sulfate by reaction with ATP to form adenylyl sulfate (APS). In the assimilatory pathway APS is converted to 3'-phosphoadenylyl sulfate (PAPS) and then reduced to sulfite, and sulfite is further reduced to sulfide by the assimilatory sulfite reductase. In the dissimilatory pathway APS is directly reduced to sulfite, and sulfite is further reduced to sulfide by the dissimilatory sulfite reductase. The capacity for oxidation of sulfur is quite widespread among bacteria and archaea, comprising phototrophs and chemolithoautotrophs. The SOX (sulfur-oxidation) system is a well-known sulfur oxidation pathway and is found in both photosynthetic and non-photosynthetic sulfur-oxidizing bacteria. Green sulfur bacteria and purple sulfur bacteria carry out anoxygenic photosynthesis with reduced sulfur compounds such as sulfide and elemental sulfur, as well as thiosulfate (in some species with the SOX system), as the electron donor for photoautotrophic growth. In some chemolithoautotrophic sulfur oxidizers (such as Thiobacillus denitrificans), it has been suggested that dissimilatory sulfur reduction enzymes operate in the reverse direction, forming a sulfur oxidation pathway from sulfite to APS and then to sulfate.

## Modules complete in this genome
  Cysteine biosynthesis, serine => cysteine (M00021)
  Assimilatory sulfate reduction, sulfate => H2S (M00176)
